Gut microbiome atlas model msp_0591: Tyrosine metabolism
Organism: unclassified Lachnoclostridium (metagenomic species pangenome msp_0591)
3 reactions.
The model file names no subsystems; reactions are grouped by the subsystem or pathway that their identifiers have in BiGG, VMH, KEGG or MetaCyc, so a group may be only a fragment of its pathway.

1. L-Tyrosine phenol-lyase (deaminating) (rxn00521), EC 4.1.99.2
   H2O + L-Tyrosine → NH3 + Pyruvate + Phenol  (cytosol)

2. 3-Fumarylpyruvate acylhydrolase (rxn00801), EC 3.7.1.5
   H2O + 3-Fumarylpyruvate → Pyruvate + H+ + Fumarate  (cytosol)

3. 3,4-Dihydroxyphenylethyleneglycol:NAD+ oxidoreductase (rxn03333), EC 1.1.1.1
   NADH + H+ + 3,4-Dihydroxymandelaldehyde → NAD + 3,4-Dihydroxyphenylethyleneglycol  (cytosol)